# RNA biosynthesis > RNA polymerase II-dependent transcription > transcription co-activation > SAGA complex > HAT histone acetyltransferase module > component GCN5/ADA4

Organism: Petunia axillaris
Source: MapMan bin assignment (PLAZA 5.0)

Genes assigned to this bin (1):
- Peaxi162Scf01826g00015

Identifier: 15.3.4.3.1.1
Parent bin: RNA biosynthesis > RNA polymerase II-dependent transcription > transcription co-activation > SAGA complex > HAT histone acetyltransferase module
